Organism: Phormidium nigroviride PCC 7112. Proteins placed by automatic annotation (unreviewed entries).

Sub-pathway: 2-hydroxy-3-oxobutyl phosphate from D-ribulose 5-phosphate
Step 1 of 1: 3,4-dihydroxy-2-butanone-4-phosphate synthase (EC 4.1.99.12); GTP cyclohydrolase II (EC 3.5.4.25). Genes: ribBA (Osc7112_5668, K9VQV1)
  D-ribulose 5-phosphate = (2S)-2-hydroxy-3-oxobutyl phosphate + formate + H(+) [RHEA:18457]
  GTP + 4 H2O = 2,5-diamino-6-hydroxy-4-(5-phosphoribosylamino)-pyrimidine + formate + 2 phosphate + 3 H(+) [RHEA:23704]

Sub-pathway: 5-amino-6-(D-ribitylamino)uracil from GTP
Step 2 of 4: diaminohydroxyphosphoribosylaminopyrimidine deaminase (EC 3.5.4.26); 5-amino-6-(5-phosphoribosylamino)uracil reductase (EC 1.1.1.193). Genes: Osc7112_1778 (K9VG91)
  2,5-diamino-6-hydroxy-4-(5-phosphoribosylamino)-pyrimidine + H2O + H(+) = 5-amino-6-(5-phospho-D-ribosylamino)uracil + NH4(+) [RHEA:21868]
  5-amino-6-(5-phospho-D-ribitylamino)uracil + NADP(+) = 5-amino-6-(5-phospho-D-ribosylamino)uracil + NADPH + H(+) [RHEA:17845]

Sub-pathway: riboflavin from 2-hydroxy-3-oxobutyl phosphate and 5-amino-6-(D-ribitylamino)uracil
Step 1 of 2: 6,7-dimethyl-8-ribityllumazine synthase (EC 2.5.1.78). Genes: ribH (Osc7112_3781, K9VKS6)
  (2S)-2-hydroxy-3-oxobutyl phosphate + 5-amino-6-(D-ribitylamino)uracil = 6,7-dimethyl-8-(1-D-ribityl)lumazine + phosphate + 2 H2O + H(+) [RHEA:26152]

Not placed at a step:
Other members. Genes: Osc7112_6014 (K9VRU1)

Pathway: riboflavin biosynthesis (cofactor biosynthesis) in Phormidium nigroviride PCC 7112.
